Organism: Panaeolus cyanescens. Proteins placed by automatic annotation (unreviewed entries).

Member: galactokinase (EC 2.7.1.6). Genes: CVT24_009109 (A0A409VAL4)
  alpha-D-galactose + ATP = alpha-D-galactose 1-phosphate + ADP + H(+) [RHEA:13553]
Member: UDP-glucose--hexose-1-phosphate uridylyltransferase (EC 2.7.7.12). Genes: CVT24_005731 (A0A409V958)
  alpha-D-galactose 1-phosphate + UDP-alpha-D-glucose = alpha-D-glucose 1-phosphate + UDP-alpha-D-galactose [RHEA:13989]

Pathway: galactose metabolism (carbohydrate metabolism) in Panaeolus cyanescens.
